Photosynthesis > photophosphorylation > chlororespiration > NADH dehydrogenase-like (NDH) complex > subcomplex A
Amborella trichopoda, MapMan bin assignment (PLAZA 5.0)

Identifier: 1.1.8.1.2
Parent bin: Photosynthesis > photophosphorylation > chlororespiration > NADH dehydrogenase-like (NDH) complex
Child terms with annotated genes: Photosynthesis > photophosphorylation > chlororespiration > NADH dehydrogenase-like (NDH) complex > subcomplex A > component NdhJ (1); Photosynthesis > photophosphorylation > chlororespiration > NADH dehydrogenase-like (NDH) complex > subcomplex A > component NdhK (2); Photosynthesis > photophosphorylation > chlororespiration > NADH dehydrogenase-like (NDH) complex > subcomplex A > component NdhL (1); Photosynthesis > photophosphorylation > chlororespiration > NADH dehydrogenase-like (NDH) complex > subcomplex A > component NdhM (1); Photosynthesis > photophosphorylation > chlororespiration > NADH dehydrogenase-like (NDH) complex > subcomplex A > component NdhN (1); Photosynthesis > photophosphorylation > chlororespiration > NADH dehydrogenase-like (NDH) complex > subcomplex A > component NdhO (1)

Photosynthesis > photophosphorylation > chlororespiration > NADH dehydrogenase-like (NDH) complex > subcomplex A > component NdhJ (1):
ATR0303G003

Photosynthesis > photophosphorylation > chlororespiration > NADH dehydrogenase-like (NDH) complex > subcomplex A > component NdhK (2):
ATR0303G003, ATR0329G060

Photosynthesis > photophosphorylation > chlororespiration > NADH dehydrogenase-like (NDH) complex > subcomplex A > component NdhL (1):
- ATR0564G098

Photosynthesis > photophosphorylation > chlororespiration > NADH dehydrogenase-like (NDH) complex > subcomplex A > component NdhM (1):
- ATR0681G064

Photosynthesis > photophosphorylation > chlororespiration > NADH dehydrogenase-like (NDH) complex > subcomplex A > component NdhN (1):
- ATR1127G111

Photosynthesis > photophosphorylation > chlororespiration > NADH dehydrogenase-like (NDH) complex > subcomplex A > component NdhO (1):
- ATR1136G110
